Lipoprotein biosynthesis (N-acyl transfer) in Gordonia insulae

Class: Protein modification. Proteins placed by automatic annotation (unreviewed entries).

Member: apolipoprotein N-acyltransferase (EC 2.3.1.269). Genes: lnt (D7316_01026, A0A3G8JJP9)
  N-terminal S-1,2-diacyl-sn-glyceryl-L-cysteinyl-[lipoprotein] + a glycerophospholipid = N-acyl-S-1,2-diacyl-sn-glyceryl-L-cysteinyl-[lipoprotein] + a 2-acyl-sn-glycero-3-phospholipid + H(+) [RHEA:48228]
